cytokinins degradation

Organism: Oryza sativa japonica Nipponbare
Source: RiceCyc 3.0 (computationally predicted pathway/genome database)

Identifier: PWY-2841
Synonyms: Cytokinins oxidation
Pathway class: Cytokinins
Expected taxonomic range: Viridiplantae
Evidence: computational

Steps:
1. trans-zeatin riboside + H2O + FAD => adenosine + 3-methyl-4-trans-hydroxy-2-butenal + FADH2 (EC 1.5.99.12; RXN-4681)
   enzyme: oxidoreductase activity, encoded by LOC_Os10g34230.1 (LOC_OS10G34230.1)
   enzyme: cytokinin oxidase, encoded by LOC_Os01g71310.1 (LOC_OS01G71310.1), LOC_Os01g56810.1 (LOC_OS01G56810.1), LOC_Os06g37500.1 (LOC_OS06G37500.1), LOC_Os05g31040.1 (LOC_OS05G31040.1), LOC_Os02g12780.1 (LOC_OS02G12780.1), LOC_Os02g12770.1 (LOC_OS02G12770.1), LOC_Os01g10110.1 (LOC_OS01G10110.1), LOC_Os01g09260.1 (LOC_OS01G09260.1)
2. cis-zeatin + H2O + FAD => 3-methyl-4-cis-hydroxy-2-butenal + adenine + FADH2 (EC 1.5.99.12; RXN-4662)
   enzyme: oxidoreductase activity, encoded by LOC_Os10g34230.1 (LOC_OS10G34230.1)
   enzyme: cytokinin oxidase, encoded by LOC_Os01g71310.1 (LOC_OS01G71310.1), LOC_Os01g56810.1 (LOC_OS01G56810.1), LOC_Os06g37500.1 (LOC_OS06G37500.1), LOC_Os05g31040.1 (LOC_OS05G31040.1), LOC_Os02g12780.1 (LOC_OS02G12780.1), LOC_Os02g12770.1 (LOC_OS02G12770.1), LOC_Os01g10110.1 (LOC_OS01G10110.1), LOC_Os01g09260.1 (LOC_OS01G09260.1)
3. trans-zeatin + H2O + FAD => adenine + 3-methyl-4-trans-hydroxy-2-butenal + FADH2 (EC 1.5.99.12; RXN-4661)
   enzyme: oxidoreductase activity, encoded by LOC_Os10g34230.1 (LOC_OS10G34230.1)
   enzyme: cytokinin oxidase, encoded by LOC_Os01g71310.1 (LOC_OS01G71310.1), LOC_Os01g56810.1 (LOC_OS01G56810.1), LOC_Os06g37500.1 (LOC_OS06G37500.1), LOC_Os05g31040.1 (LOC_OS05G31040.1), LOC_Os02g12780.1 (LOC_OS02G12780.1), LOC_Os02g12770.1 (LOC_OS02G12770.1), LOC_Os01g10110.1 (LOC_OS01G10110.1), LOC_Os01g09260.1 (LOC_OS01G09260.1)
4. isopentenyl adenosine + H2O + FAD => adenosine + 3-methyl-2-butenal + FADH2 (EC 1.5.99.12; RXN-4641)
   enzyme: oxidoreductase activity, encoded by LOC_Os10g34230.1 (LOC_OS10G34230.1)
   enzyme: cytokinin oxidase, encoded by LOC_Os01g71310.1 (LOC_OS01G71310.1), LOC_Os01g56810.1 (LOC_OS01G56810.1), LOC_Os06g37500.1 (LOC_OS06G37500.1), LOC_Os05g31040.1 (LOC_OS05G31040.1), LOC_Os02g12780.1 (LOC_OS02G12780.1), LOC_Os02g12770.1 (LOC_OS02G12770.1), LOC_Os01g10110.1 (LOC_OS01G10110.1), LOC_Os01g09260.1 (LOC_OS01G09260.1)
5. isopentenyladenine + FAD + H2O => 3-methyl-2-butenal + adenine + FADH2 (EC 1.5.99.12; RXN-4621)
   enzyme: oxidoreductase activity, encoded by LOC_Os10g34230.1 (LOC_OS10G34230.1)
   enzyme: cytokinin oxidase, encoded by LOC_Os01g71310.1 (LOC_OS01G71310.1), LOC_Os01g56810.1 (LOC_OS01G56810.1), LOC_Os06g37500.1 (LOC_OS06G37500.1), LOC_Os05g31040.1 (LOC_OS05G31040.1), LOC_Os02g12780.1 (LOC_OS02G12780.1), LOC_Os02g12770.1 (LOC_OS02G12770.1), LOC_Os01g10110.1 (LOC_OS01G10110.1), LOC_Os01g09260.1 (LOC_OS01G09260.1)

Genes (9): LOC_Os10g34230.1, LOC_Os01g71310.1, LOC_Os01g56810.1, LOC_Os06g37500.1, LOC_Os05g31040.1, LOC_Os02g12780.1, LOC_Os02g12770.1, LOC_Os01g10110.1, LOC_Os01g09260.1
